Organism: Oryza nivara
Source: OnivaraCyc enzyme list, placed on PMN pathways by enzyme name (computationally predicted pathway/genome database)

Reactions in order:
1. α,α-trehalose + H2O => β-D-glucopyranose + α-D-glucopyranose (EC 3.2.1.28; location: periplasm (sensu Gram-negative Bacteria), cytosol)
   enzyme: trehalase, encoded by ONIVA10G17600
2. D-glucopyranose + ATP => D-glucopyranose 6-phosphate + ADP + H+ (EC 2.7.1.1, 2.7.1.2)
   enzyme: hexokinase, encoded by ONIVA01G33530, ONIVA01G34790, ONIVA05G24490, ONIVA05G14840, ONIVA01G29380, ONIVA05G06270, ONIVA01G49450, ONIVA08G09000, ONIVA07G10560, ONIVA07G05300, ONIVA01G06630

Genes (12): ONIVA10G17600, ONIVA01G33530, ONIVA01G34790, ONIVA05G24490, ONIVA05G14840, ONIVA01G29380, ONIVA05G06270, ONIVA01G49450, ONIVA08G09000, ONIVA07G10560, ONIVA07G05300, ONIVA01G06630

This is the pathway trehalose degradation II (cytosolic)

Identifier: PWY0-1182
Pathway class: Trehalose Degradation
Linked pathways: α,α-trehalose -> trehalose biosynthesis I; β-D-glucose 6-phosphate -> glycolysis I (from glucose 6-phosphate)
Evidence in the reference record: experimental

Summary (from the reference record of this pathway):
General information: Until recently, the existence of α,α-trehalose (a disaccharide widespread among microorganisms and invertebrates and involved in stress protection, particularly with regard to desiccation, freezing, and heat stress), in vascular plants was under debate. However, trehalose has since been shown to be present in Arabidopsis [PMID 11161063, 11520870]. Trehalase, the enzyme activity that hydrolyses α,α-trehalose, is present in all organs of higher plants, with the highest activities in flowers. In Arabidopsis, trehalase activity is present in multiple tissues and it is particularly high in flowers [PMID 11161063]. In Arabidopsis, the formation of Clubroot, a disease characterized by stunted growth and by gall formation in the root system of infected plants, resulted in a strong increase in trehalase activity in the roots (including the hypocotyls) [PMID 12118885].
